Organism: Massilia cavernae. Proteins placed by automatic annotation (unreviewed entries).

Member: chorismate lyase (EC 4.1.3.40). Genes: ubiC (D3872_21310, A0A418XE94)
  chorismate = 4-hydroxybenzoate + pyruvate [RHEA:16505]
Member: 4-hydroxybenzoate polyprenyltransferase (EC 2.5.1.39). Genes: ubiA (D3872_12065, A0A418XT07)
  all-trans-octaprenyl diphosphate + 4-hydroxybenzoate = 4-hydroxy-3-(all-trans-octaprenyl)benzoate + diphosphate [RHEA:27782]
Member: 2-methoxy-6-polyprenyl-1,4-benzoquinol methylase (EC 2.1.1.201); demethylmenaquinone methyltransferase (EC 2.1.1.163). Genes: ubiE (D3872_23430, A0A418X7U8)
  a 2-methoxy-6-(all-trans-polyprenyl)benzene-1,4-diol + S-adenosyl-L-methionine = a 5-methoxy-2-methyl-3-(all-trans-polyprenyl)benzene-1,4-diol + S-adenosyl-L-homocysteine + H(+) [RHEA:28286]
  a 2-demethylmenaquinol + S-adenosyl-L-methionine = a menaquinol + S-adenosyl-L-homocysteine + H(+) [RHEA:42640]
Member: 4-hydroxy-3-polyprenylbenzoate decarboxylase (EC 4.1.1.98). Genes: ubiD (D3872_10880, A0A418XV82)
  a 4-hydroxy-3-(all-trans-polyprenyl)benzoate + H(+) = a 2-(all-trans-polyprenyl)phenol + CO2 [RHEA:41680]
Member: 3-demethylubiquinol 3-O-methyltransferase (EC 2.1.1.64); 2-polyprenyl-6-hydroxyphenol methylase (EC 2.1.1.222). Genes: ubiG (D3872_03960, A0A418Y6I4)
  a 3-demethylubiquinol + S-adenosyl-L-methionine = a ubiquinol + S-adenosyl-L-homocysteine + H(+) [RHEA:44380]
  a 3-(all-trans-polyprenyl)benzene-1,2-diol + S-adenosyl-L-methionine = a 2-methoxy-6-(all-trans-polyprenyl)phenol + S-adenosyl-L-homocysteine + H(+) [RHEA:31411]
Member: 3-demethoxyubiquinol 3-hydroxylase (EC 1.14.99.60). Genes: coq7 (D3872_13615, A0A418XS82)
  a 5-methoxy-2-methyl-3-(all-trans-polyprenyl)benzene-1,4-diol + AH2 + O2 = a 3-demethylubiquinol + A + H2O [RHEA:50908]
Other members. Genes: ubiB (D3872_23415, A0A418X7S3), ubiJ (D3872_23420, A0A418X7V6), ubiV (D3872_23085, A0A418XA59), ubiU (D3872_23090, A0A418XA70), ubiT (D3872_23080, A0A418XA78), ubiK (D3872_08580, A0A418Y482), D3872_06130 (A0A418Y5L4), D3872_00150 (A0A418Y8P7)

Pathway: ubiquinone biosynthesis (cofactor biosynthesis) in Massilia cavernae.
